Organism: Sodalis praecaptivus. Proteins placed by automatic annotation (unreviewed entries).

Sub-pathway: 7,8-diaminononanoate from 8-amino-7-oxononanoate (SAM route)
Step 1 of 1: adenosylmethionine--8-amino-7-oxononanoate transaminase (EC 2.6.1.62). Genes: bioA (Sant_2736, W0HVF9)
  (8S)-8-amino-7-oxononanoate + S-adenosyl-L-methionine = S-adenosyl-4-methylsulfanyl-2-oxobutanoate + (7R,8S)-7,8-diammoniononanoate [RHEA:16861]

Sub-pathway: biotin from 7,8-diaminononanoate
Step 1 of 2: dethiobiotin synthase (EC 6.3.3.3). Genes: ynfK (Sant_2000, W0HXX2), bioD (Sant_2732, W0HZW7)
  (7R,8S)-7,8-diammoniononanoate + CO2 + ATP = (4R,5S)-dethiobiotin + ADP + phosphate + 3 H(+) [RHEA:15805]
Step 2 of 2: biotin synthase (EC 2.8.1.6). Genes: bioB (Sant_2735, W0I002)
  (4R,5S)-dethiobiotin + (sulfur carrier)-SH + 2 reduced [2Fe-2S]-[ferredoxin] + 2 S-adenosyl-L-methionine = (sulfur carrier)-H + biotin + 2 5'-deoxyadenosine + 2 L-methionine + 2 oxidized [2Fe-2S]-[ferredoxin] [RHEA:22060]

Not placed at a step:
Member: enoyl-[acyl-carrier-protein] reductase (NADH) (EC 1.3.1.9). Genes: fabI (Sant_1884, W0HT04)
  a 2,3-saturated acyl-[ACP] + NAD(+) = a (2E)-enoyl-[ACP] + NADH + H(+) [RHEA:10240]
Member: malonyl-[acyl-carrier protein] O-methyltransferase (EC 2.1.1.197). Genes: bioC (Sant_2733, W0HV75)
  malonyl-[ACP] + S-adenosyl-L-methionine = malonyl-[ACP] methyl ester + S-adenosyl-L-homocysteine [RHEA:17105]
Member: 8-amino-7-oxononanoate synthase (EC 2.3.1.47). Genes: bioF (Sant_2734, W0HZ13)
  6-carboxyhexanoyl-[ACP] + L-alanine + H(+) = (8S)-8-amino-7-oxononanoate + holo-[ACP] + CO2 [RHEA:42288]
Member: pimeloyl-[acyl-carrier protein] methyl ester esterase (EC 3.1.1.85). Genes: bioH (Sant_0363, W0HTL1)
  6-carboxyhexanoyl-[ACP] methyl ester + H2O = 6-carboxyhexanoyl-[ACP] + methanol + H(+) [RHEA:42700]

Pathway: biotin biosynthesis (cofactor biosynthesis) in Sodalis praecaptivus.
